Organism: Spirodela polyrhiza
Source: MapMan bin assignment (PLAZA 5.0)

Genes assigned to this bin (1):
- Spipo8G0004200

MapMan bin: Amino acid metabolism > biosynthesis > glutamate family > arginine and ornithine transporter
Identifier: 4.1.1.3
Parent bin: Amino acid metabolism > biosynthesis > glutamate family
